Isoleucine, leucine, valine biosynthesis in Arenibacter algicola SMS7

Genome GCF_002234495.1 (Bacteroidota); 10 of 11 orthologous groups present.

- IlvA, Threonine deaminase (COG1171; EC 4.3.1.19): AREALGSMS7_RS01730 (WP_093977006.1, 313 aa), AREALGSMS7_RS20460 (WP_031444070.1, 417 aa)
  L-threonine = 2-oxobutanoate + NH4(+)
- IlvB, Acetolactate synthase large subunit (COG0028; EC 2.2.1.6): AREALGSMS7_RS20445 (WP_093979823.1, 577 aa)
  2 pyruvate + H(+) = (2S)-2-acetolactate + CO2
- IlvH, Acetolactate synthase small subunit (COG0440; EC 2.2.1.6): AREALGSMS7_RS20450 (WP_031444068.1, 174 aa)
  2 pyruvate + H(+) = (2S)-2-acetolactate + CO2
- IlvC, Ketol-acid reductoisomerase (COG0059; EC 1.1.1.86): AREALGSMS7_RS20455 (WP_093979824.1, 491 aa)
  (1) (2R)-2,3-dihydroxy-3-methylbutanoate + NADP(+) = (2S)-2-acetolactate + NADPH + H(+). (2) (2R,3R)-2,3-dihydroxy-3-methylpentanoate + NADP(+) = (S)-2-ethyl-2-hydroxy-3-oxobutanoate + NADPH + H(+)
- IlvD, Dihydroxyacid dehydratase (COG0129; EC 4.2.1.9): AREALGSMS7_RS09005 (WP_198319227.1, 102 aa), AREALGSMS7_RS18775 (WP_093979562.1, 664 aa), AREALGSMS7_RS20440 (WP_093979822.1, 560 aa)
  (2R)-2,3-dihydroxy-3-methylbutanoate = 3-methyl-2-oxobutanoate + H2O
- LeuA, Isopropylmalate synthase (COG0119; EC 2.3.3.13): AREALGSMS7_RS16240 (WP_093979169.1, 287 aa), AREALGSMS7_RS20495 (WP_093979831.1, 505 aa), AREALGSMS7_RS22535 (WP_083260688.1, 390 aa)
  3-methyl-2-oxobutanoate + acetyl-CoA + H2O = (2S)-2-isopropylmalate + CoA + H(+)
- LeuC, 3-isopropylmalate dehydratase large subunit (COG0065; EC 4.2.1.33): AREALGSMS7_RS20505 (WP_031444078.1, 469 aa)
  (2R,3S)-3-isopropylmalate = (2S)-2-isopropylmalate
- LeuD, 3-isopropylmalate dehydratase small subunit (COG0066; EC 4.2.1.33): AREALGSMS7_RS20500 (WP_031444077.1, 198 aa)
  (2R,3S)-3-isopropylmalate = (2S)-2-isopropylmalate
- IlvE, Branched-chain amino acid aminotransferase (COG0115; EC 2.6.1.42): AREALGSMS7_RS02710 (WP_093977153.1, 352 aa), AREALGSMS7_RS18795 (WP_093979564.1, 281 aa), AREALGSMS7_RS23565 (WP_093980306.1, 357 aa)
  L-leucine + 2-oxoglutarate = 4-methyl-2-oxopentanoate + L-glutamate
- AspB, Alanine aminotransferase (COG0436; EC 2.6.1.2): AREALGSMS7_RS00440 (WP_093976836.1, 396 aa), AREALGSMS7_RS07210 (WP_093977824.1, 385 aa), AREALGSMS7_RS12050 (WP_093978538.1, 380 aa), AREALGSMS7_RS12405 (WP_093978587.1, 394 aa)
  L-alanine + 2-oxoglutarate = pyruvate + L-glutamate
Not found in this genome: TyrB (COG1448)
